EMBL GEMs Streptomyces cattleya NRRL 8057 DSM 46488: Glycerolipid metabolism
Organism: Streptomyces cattleya NRRL 8057 DSM 46488
3 reactions and 7 genes.
The model file names no subsystems; reactions are grouped by the subsystem or pathway that their identifiers have in BiGG, VMH, KEGG or MetaCyc, so a group may be only a fragment of its pathway.

1. Alcohol dehydrogenase  glycerol  NADP, EC 1.1.1.72
   D-Glyceraldehyde + H+ + NADPH -> Glycerol + NADP+  (cytosol)
   Genes: WP_014141831.1 or WP_041823817.1

2. Dihydroxyacetone kinase, EC 2.7.1.29
   ATP + Dihydroxyacetone -> ADP + Dihydroxyacetone phosphate + H+  (cytosol)
   Genes: WP_041824977.1

3. D-Glyceraldehyde dehydrogenase, EC 1.2.1.3
   D-Glyceraldehyde + H2O + NAD+ -> (R)-Glycerate + 2 H+ + NADH  (cytosol)
   Genes: WP_014141713.1 or WP_014144521.1 or WP_014146112.1 or WP_014626984.1